# Biosynthesis of unsaturated fatty acids - Dietzia lutea
KEGG pathway dlu01040
Organism: Dietzia lutea (Prokaryotes > Bacteria > Actinomycetota > Dietzia)
Genes are placed on KEGG's reference pathway by orthology. The organism may not use every step.
Class: Metabolism > Lipid metabolism

## Reactions
- (6Z,9Z,12Z,15Z,18Z,21Z)-Tetracosahexaenoyl-CoA => (2E,6Z,9Z,12Z,15Z,18Z,21Z)-Tetracosaheptaenoyl-CoA. (6Z,9Z,12Z,15Z,18Z,21Z)-Tetracosahexaenoyl-CoA + Oxygen <=> (2E,6Z,9Z,12Z,15Z,18Z,21Z)-Tetracosaheptaenoyl-CoA + Hydrogen peroxide (R07934, EC 1.3.3.6). Catalysed by acyl-CoA oxidase: A6035_02635.
- (6Z,9Z,12Z,15Z,18Z)-Tetracosapentaenoyl-CoA => (2E,6Z,9Z,12Z,15Z,18Z)-Tetracosahexaenoyl-CoA. (6Z,9Z,12Z,15Z,18Z)-Tetracosapentaenoyl-CoA + Oxygen <=> (2E,6Z,9Z,12Z,15Z,18Z)-Tetracosahexaenoyl-CoA + Hydrogen peroxide (R07950, EC 1.3.3.6). Catalysed by acyl-CoA oxidase: A6035_02635.
- Palmitoyl-CoA => Hexadecanoic acid. Palmitoyl-CoA + H2O <=> CoA + Hexadecanoic acid (R01274, EC 3.1.2.2, 3.1.2.20, 3.1.2.-). Catalysed by acyl-CoA thioesterase I: A6035_04485; acyl-CoA thioesterase II: A6035_08385.
- Links Stearoyl-CoA and Oleoyl-CoA. Stearoyl-CoA + NADPH + H+ + Oxygen <=> Oleoyl-CoA + NADP+ + 2 H2O (R12048, EC 1.14.19.-). Catalysed by NADPH-dependent stearoyl-CoA 9-desaturase: A6035_01320, A6035_04665, A6035_14655; stearoyl-CoA 9-desaturase NADPH oxidoreductase: A6035_04670, A6035_04945.
